Pathway: beta-Alanine metabolism - Piliocolobus tephrosceles (Ugandan red Colobus)
KEGG pathway pteh00410
Organism: Piliocolobus tephrosceles (Ugandan red Colobus) (Eukaryotes > Animals > Mammals > Primates)
Genes are placed on KEGG's reference pathway by orthology. The organism may not use every step.
Class: Metabolism > Metabolism of other amino acids

[Pyrimidine degradation, uracil => beta-alanine, thymine => 3-aminoisobutanoate (module M00046, complete in this genome)]
(1) Uracil <=> 5,6-Dihydrouracil. 5,6-Dihydrouracil + NADP+ <=> Uracil + NADPH + H+ (R00978, EC 1.3.1.2). Catalysed by dihydropyrimidine dehydrogenase (NADP+): DPYD (111555134).
(2) 5,6-Dihydrouracil <=> 3-Ureidopropionate. 5,6-Dihydrouracil + H2O <=> 3-Ureidopropionate (R02269, EC 3.5.2.2). Catalysed by dihydropyrimidinase: DPYS (111550091).
(3) 3-Ureidopropionate <=> beta-Alanine. 3-Ureidopropionate + H2O <=> beta-Alanine + CO2 + Ammonia (R00905, EC 3.5.1.6). Catalysed by beta-ureidopropionase: UPB1 (111530550).
(4) New starting compound: Thymine => (R)-5,6-Dihydrothymine. (R)-5,6-Dihydrothymine + NADP+ <=> Thymine + NADPH + H+ (R01415, EC 1.3.1.2). Catalysed by dihydropyrimidine dehydrogenase (NADP+): DPYD.
(5) (R)-5,6-Dihydrothymine => (R)-3-Ureidoisobutyrate. (R)-5,6-Dihydrothymine + H2O <=> (R)-3-Ureidoisobutyrate (R03055, EC 3.5.2.2). Catalysed by dihydropyrimidinase: DPYS.
(6) (R)-3-Ureidoisobutyrate => (R)-3-Amino-2-methylpropanoate. (R)-3-Ureidoisobutyrate + H2O <=> (R)-3-Amino-2-methylpropanoate + CO2 + Ammonia (R04666, EC 3.5.1.6). Catalysed by beta-ureidopropionase: UPB1.

[Malonate semialdehyde pathway, propanoyl-CoA => acetyl-CoA (module M00013, partly present)]
(1) Propanoyl-CoA <=> Propenoyl-CoA. Electron-transferring flavoprotein + Propanoyl-CoA <=> Reduced electron-transferring flavoprotein + Propenoyl-CoA (R04432, EC 1.3.8.1). Catalysed by butyryl-CoA dehydrogenase: ACADS (111537809). Alternatively: Propanoyl-CoA + Oxygen <=> Propenoyl-CoA + Hydrogen peroxide (R12356, EC 1.3.3.6). Catalysed by acyl-CoA oxidase: ACOX3 (111539103).
(2) Propenoyl-CoA <=> 3-Hydroxypropionyl-CoA. 3-Hydroxypropionyl-CoA <=> Propenoyl-CoA + H2O (R03045, EC 4.2.1.17). Catalysed by enoyl-CoA hydratase: ECHS1 (111522077); enoyl-CoA hydratase / 3-hydroxyacyl-CoA dehydrogenase / 3,2-trans-enoyl-CoA isomerase: EHHADH (111523217); enoyl-CoA hydratase / long-chain 3-hydroxyacyl-CoA dehydrogenase: HADHA (111554430).
(3) 3-Hydroxypropionyl-CoA <=> 3-Hydroxypropanoate. 3-Hydroxypropanoate + CoA <=> 3-Hydroxypropionyl-CoA + H2O (R03158, EC 3.1.2.4). Catalysed by 3-hydroxyisobutyryl-CoA hydrolase: HIBCH (111546291).
(4) 3-Hydroxypropanoate <=> 3-Oxopropanoate. Reaction R01608. No gene is listed for this step.
(5) 3-Oxopropanoate => Acetyl-CoA. 3-Oxopropanoate + CoA + NAD+ <=> Acetyl-CoA + CO2 + NADH + H+ (R00705, EC 1.2.1.18, 1.2.1.27). Catalysed by malonate-semialdehyde dehydrogenase (acetylating) / methylmalonate-semialdehyde dehydrogenase: ALDH6A1 (111520710). Alternatively: 3-Oxopropanoate + CoA + NADP+ <=> Acetyl-CoA + CO2 + NADPH + H+ (R00706, EC 1.2.1.18). Catalysed by malonate-semialdehyde dehydrogenase (acetylating) / methylmalonate-semialdehyde dehydrogenase: ALDH6A1.

[Further reactions]
- beta-Alanine <=> 3-Oxopropanoate. beta-Alanine + 2-Oxoglutarate <=> 3-Oxopropanoate + L-Glutamate (R00908, EC 2.6.1.19). Catalysed by 4-aminobutyrate aminotransferase / (S)-3-amino-2-methylpropionate transaminase: ABAT (111551719).
- beta-Alanine <=> beta-Alanyl-L-lysine. ATP + L-Lysine + beta-Alanine <=> ADP + Orthophosphate + beta-Alanyl-L-lysine (R00910, EC 6.3.2.11). Catalysed by carnosine synthase: CARNS1 (111522251).
- beta-Alanine => beta-Alanyl-L-arginine. ATP + L-Arginine + beta-Alanine <=> ADP + Orthophosphate + beta-Alanyl-L-arginine (R00912, EC 6.3.2.11). Catalysed by carnosine synthase: CARNS1.
- beta-Alanine => Carnosine. ATP + L-Histidine + beta-Alanine <=> ADP + Orthophosphate + Carnosine (R01164, EC 6.3.2.11). Catalysed by carnosine synthase: CARNS1.
- Carnosine => beta-Alanine + L-Histidine. Carnosine + H2O <=> beta-Alanine + L-Histidine (R01166, EC 3.4.13.18, 3.4.13.20). Catalysed by beta-Ala-His dipeptidase: CNDP1 (111550667); cytosolic nonspecific dipeptidase: CNDP2 (111550642).
- beta-Alanine => beta-Alanyl-N(pi)-methyl-L-histidine. ATP + N(pi)-Methyl-L-histidine + beta-Alanine <=> ADP + Orthophosphate + beta-Alanyl-N(pi)-methyl-L-histidine (R03286, EC 6.3.2.11). Catalysed by carnosine synthase: CARNS1.
- beta-Alanyl-N(pi)-methyl-L-histidine => beta-Alanine. beta-Alanyl-N(pi)-methyl-L-histidine + H2O <=> beta-Alanine + N(pi)-Methyl-L-histidine (R03288, EC 3.4.13.20). Catalysed by beta-Ala-His dipeptidase: CNDP1.
- L-Aspartate => beta-Alanine. L-Aspartate <=> beta-Alanine + CO2 (R00489, EC 4.1.1.11, 4.1.1.15). Catalysed by glutamate decarboxylase: GAD2 (111528168); sulfinoalanine decarboxylase / aspartate 1-decarboxylase: CSAD (111541941), GADL1 (111526546).
- Malonyl-CoA => Acetyl-CoA. Malonyl-CoA <=> Acetyl-CoA + CO2 (R00233, EC 4.1.1.9). Catalysed by malonyl-CoA decarboxylase: MLYCD (111552525).
- Spermine => Spermidine + 3-Aminopropanal. Spermine + Oxygen + H2O <=> Spermidine + 3-Aminopropanal + Hydrogen peroxide (R09076, EC 1.5.3.16). Catalysed by spermine oxidase: SMOX (111546479).
- 3-Aminopropanal => beta-Alanine. 3-Aminopropanal + NAD+ + H2O <=> beta-Alanine + NADH + H+ (R00904, EC 1.2.1.3, 1.2.1.5). Catalysed by aldehyde dehydrogenase (NAD+): ALDH3A2 (111528834), ALDH2 (111537053), ALDH1B1 (111534992); aldehyde dehydrogenase (NAD(P)+): ALDH3A1 (111528836), ALDH3B1 (111522453), ALDH3B2 (111522439); aldehyde dehydrogenase family 9 member A1: ALDH9A1 (111539280); aldehyde dehydrogenase family 7 member A1: ALDH7A1 (111529996).
- 4-Aminobutyraldehyde => 4-Aminobutanoate. 4-Aminobutyraldehyde + NAD+ + H2O <=> 4-Aminobutanoate + NADH + H+ (R02549, EC 1.2.1.3). Catalysed by aldehyde dehydrogenase (NAD+): ALDH3A2, ALDH2, ALDH1B1; aldehyde dehydrogenase family 9 member A1: ALDH9A1; aldehyde dehydrogenase family 7 member A1: ALDH7A1.
- 1,3-Diaminopropane => 3-Aminopropanal. 1,3-Diaminopropane + Oxygen + H2O <=> 3-Aminopropanal + Ammonia + Hydrogen peroxide (R03139, EC 1.4.3.21). Catalysed by primary-amine oxidase: AOC2 (111537345), AOC3 (111534130).

[Compounds on the reference map, across all species]
Acetyl-CoA; L-Aspartate; Malonyl-CoA; beta-Alanine; Propanoyl-CoA; Uracil; L-Histidine; 3-Oxopropanoate; Spermidine; 4-Aminobutanoate; Malonate; Carnosine; 5,6-Dihydrouracil; 4-Aminobutyraldehyde; Spermine; Propynoate; Pantothenate; Propenoyl-CoA; 1,3-Diaminopropane; 3-Hydroxypropanoate; N-Acetyl-beta-alanine; beta-Alanyl-N(pi)-methyl-L-histidine; beta-Alanyl-CoA; 3-Ureidopropionate; D-4'-Phosphopantothenate; Quinolinate; beta-Alanyl-L-arginine; beta-Alanyl-L-lysine; 3-Aminopropanal; 3-Hydroxypropionyl-CoA; beta-Nitropropanoate; 3-Aminopropiononitrile

[Modules complete in this genome]
- Pyrimidine degradation, uracil => beta-alanine, thymine => 3-aminoisobutanoate (M00046)

[Related pathways]
- Fatty acid biosynthesis; Pyrimidine metabolism; Alanine, aspartate and glutamate metabolism; Arginine and proline metabolism; Propanoate metabolism; Pantothenate and CoA biosynthesis
